AGORA2 Hafnia alvei ERR2221402: Thiamine metabolism
Organism: Hafnia alvei ERR2221402
9 reactions and 9 genes.
Reactions are grouped by the subsystem they have in other AGORA2 strains.

- 5-amino-1-(5-phospho-D-ribosyl)imidazole + Water -> 4-Amino-5-hydroxymethyl-2-methylpyrimidine + glycolaldehyde + 0.5 O2 + hydrogenphosphate in the cytoplasm. 4-amino-5-hydroxymethyl-2-methylpyrimidine synthetase, encoded by ERR2221402.contigs.RAST.CDS.102. MetaNetX MNXR80464.
- 4-Amino-5-hydroxymethyl-2-methylpyrimidine + ATP -> 4-Amino-2-methyl-5-phosphomethylpyrimidine + ADP + proton in the cytoplasm. hydroxymethylpyrimidine kinase (ATP) (EC 2.7.1.49), encoded by ERR2221402.contigs.RAST.CDS.4474. MetaNetX MNXR2985.
- 4-Amino-2-methyl-5-phosphomethylpyrimidine + ATP -> 2-Methyl-4-amino-5-hydroxymethylpyrimidine diphosphate + ADP in the cytoplasm. phosphomethylpyrimidine kinase (EC 2.7.4.7), encoded by ERR2221402.contigs.RAST.CDS.4474. MetaNetX MNXR69768.
- 2-Methyl-4-amino-5-hydroxymethylpyrimidine diphosphate + 4-Methyl-5-(2-phosphoethyl)-thiazole + proton -> Diphosphate + Thiamin monophosphate in the cytoplasm. thiamine-phosphate diphosphorylase (EC 2.5.1.3), encoded by ERR2221402.contigs.RAST.CDS.103. MetaNetX MNXR55960.
- ATP + Thiamin monophosphate -> ADP + Thiamine diphosphate in the cytoplasm. thiamine-phosphate kinase (EC 2.7.4.16), encoded by ERR2221402.contigs.RAST.CDS.3193.
- 5-amino-1-(5-phospho-D-ribosyl)imidazole + Water + Nicotinamide adenine dinucleotide -> 4-Amino-2-methyl-5-phosphomethylpyrimidine + 2 Formate + 3 proton + Nicotinamide adenine dinucleotide - reduced in the cytoplasm. 4-amino-2-methyl-5-phosphomethylpyrimidine synthetase, no gene assigned. MetaNetX MNXR68362.
- 4-Methyl-5-(2-hydroxyethyl)-thiazole + ATP -> 4-Methyl-5-(2-phosphoethyl)-thiazole + ADP + proton in the cytoplasm. hydroxyethylthiazole kinase (EC 2.7.1.50), encoded by ERR2221402.contigs.RAST.CDS.4473. MetaNetX MNXR2946.
- ATP + L-cysteine + 1-deoxy-D-xylulose 5-phosphate + L-tyrosine -> 4-Hydroxy-benzyl alcohol + 4-Methyl-5-(2-phosphoethyl)-thiazole + L-alanine + AMP + Carbon dioxide + Water + proton + Diphosphate in the cytoplasm. thiazole phosphate synthesis, encoded by unknown genes and ERR2221402.contigs.RAST.CDS.106 and ERR2221402.contigs.RAST.CDS.105 and ERR2221402.contigs.RAST.CDS.104. MetaNetX MNXR69971.
- ATP + Thiamin -> ADP + proton + Thiamin monophosphate in the cytoplasm. thiamine kinase (EC 2.7.1.89), encoded by ERR2221402.contigs.RAST.CDS.2322.